MapMan bin: Solute transport > carrier-mediated transport > anion channel / anion:proton antiporter (CLC)
Species: Zea mays
Database: MapMan bin assignment (PLAZA 5.0)
Identifier: 24.2.15
Parent bin: Solute transport > carrier-mediated transport

Genes assigned to this bin (13):
LOC100279218, LOC100502544, LOC103643844, LOC542114, LOC100384199, LOC100502532, LOC100275204, Zm00001eb184370, LOC103651283, LOC103651785, LOC100383583, LOC100191503, LOC103627661
